# Cell cycle organisation > organelle division > mitochondrion and peroxisome division > DRP3-recruiting factor (FIS1)

Organism: Lonicera japonica
Source: MapMan bin assignment (PLAZA 5.0)

Genes assigned to this bin (3):
- Lj1A1105T23
- Lj1A289G38
- Lj1A297G61

Identifier: 13.6.2.2
Parent bin: Cell cycle organisation > organelle division > mitochondrion and peroxisome division
